ecHumanGEM (ecModels, model): Keratan sulfate degradation (part 1 of 2)
Organism: Homo sapiens
173 reactions and 13 genes.

reaction | equation | compartment | EC | gene rule | PMID
arm_HMR_7373: (arm) | H2O + keratan sulfate I → pmet_HMR_7373 | extracellular | - | FUCA2 or FUCA1 | -
HMR_7373No1: (No1) | 1.6244e-05 prot_Q9BTY2 [cytosol] + pmet_HMR_7373 [extracellular] → 6-deoxy-L-galactose [extracellular] + keratan sulfate I, degradation product 1 [extracellular] | several | - | FUCA2 | -
HMR_7373No2: (No2) | 1.6244e-05 prot_P04066 [cytosol] + pmet_HMR_7373 [extracellular] → 6-deoxy-L-galactose [extracellular] + keratan sulfate I, degradation product 1 [extracellular] | several | - | FUCA1 | -
arm_HMR_7375: (arm) | H2O + keratan sulfate I → pmet_HMR_7375 | lysosome | - | FUCA2 or FUCA1 | -
HMR_7375No1: (No1) | 1.6244e-05 prot_Q9BTY2 [cytosol] + pmet_HMR_7375 [lysosome] → 6-deoxy-L-galactose [lysosome] + keratan sulfate I, degradation product 1 [lysosome] | several | - | FUCA2 | -
HMR_7376No1: (No1) | H2O [lysosome] + keratan sulfate I, degradation product 1 [lysosome] + 1.6614e-07 prot_P20933 [cytosol] → L-asparagine [lysosome] + keratan sulfate I, degradation product 2 [lysosome] | several | - | AGA | -
HMR_7377No1: (No1) | H2O [lysosome] + keratan sulfate I, degradation product 2 [lysosome] + 6.2704e-07 prot_Q8NFI3 [cytosol] → keratan sulfate I, degradation product 3 [lysosome] + N-acetylglucosamine [lysosome] | several | - | ENGASE | -
HMR_7378No1: (No1) | H2O [lysosome] + keratan sulfate I, degradation product 3 [lysosome] + 1.5632e-07 prot_P16278 [cytosol] + 1.5632e-07 prot_P10619 [cytosol] + 1.5632e-07 prot_Q99519 [cytosol] + 1.5632e-07 prot_P34059 [cytosol] → keratan sulfate I, degradation product 4 [lysosome] + N-acetylneuraminate [lysosome] | several | - | CTSA and GALNS and GLB1 and NEU1 | -
HMR_7379No1: (No1) | H2O [lysosome] + keratan sulfate I, degradation product 4 [lysosome] + 1.5632e-07 prot_P16278 [cytosol] + 1.5632e-07 prot_P10619 [cytosol] + 1.5632e-07 prot_Q99519 [cytosol] + 1.5632e-07 prot_P34059 [cytosol] → H+ [lysosome] + keratan sulfate I, degradation product 5 [lysosome] + sulfate [lysosome] | several | - | CTSA and GALNS and GLB1 and NEU1 | -
HMR_7380No1: (No1) | 2 H2O [lysosome] + keratan sulfate I, degradation product 5 [lysosome] + 1.5632e-07 prot_P16278 [cytosol] + 1.5632e-07 prot_P10619 [cytosol] + 1.5632e-07 prot_Q99519 [cytosol] + 1.5632e-07 prot_P34059 [cytosol] → 2 galactose [lysosome] + keratan sulfate I, degradation product 6 [lysosome] | several | - | CTSA and GALNS and GLB1 and NEU1 | -
HMR_7381No1: (No1) | H2O [lysosome] + keratan sulfate I, degradation product 6 [lysosome] + 1.6534e-05 prot_P15586 [cytosol] → H+ [lysosome] + keratan sulfate I, degradation product 7 [lysosome] + sulfate [lysosome] | several | - | GNS | -
arm_HMR_7383: (arm) | 2 H2O + keratan sulfate I, degradation product 7 → pmet_HMR_7383 | lysosome | - | HEXB or HEXD or HEXA | -
HMR_7383No1: (No1) | 0.00010443 prot_P07686 [cytosol] + pmet_HMR_7383 [lysosome] → keratan sulfate I, degradation product 8 [lysosome] + 2 N-acetylglucosamine [lysosome] | several | - | HEXB | -
HMR_7384No1: (No1) | H2O [lysosome] + keratan sulfate I, degradation product 8 [lysosome] + 1.5632e-07 prot_P16278 [cytosol] + 1.5632e-07 prot_P10619 [cytosol] + 1.5632e-07 prot_Q99519 [cytosol] + 1.5632e-07 prot_P34059 [cytosol] → galactose [lysosome] + keratan sulfate I, degradation product 9 [lysosome] | several | - | CTSA and GALNS and GLB1 and NEU1 | -
HMR_7385No1: (No1) | H2O [lysosome] + keratan sulfate I, degradation product 9 [lysosome] + 1.6534e-05 prot_P15586 [cytosol] → H+ [lysosome] + keratan sulfate I, degradation product 10 [lysosome] + sulfate [lysosome] | several | - | GNS | -
arm_HMR_7386: (arm) | H2O + keratan sulfate I, degradation product 10 → pmet_HMR_7386 | lysosome | - | HEXB or HEXD or HEXA | -
HMR_7386No1: (No1) | 0.00010443 prot_P07686 [cytosol] + pmet_HMR_7386 [lysosome] → keratan sulfate I, degradation product 11 [lysosome] + N-acetylglucosamine [lysosome] | several | - | HEXB | -
HMR_7388No1: (No1) | H2O [lysosome] + keratan sulfate I, degradation product 11 [lysosome] + 1.5632e-07 prot_P16278 [cytosol] + 1.5632e-07 prot_P10619 [cytosol] + 1.5632e-07 prot_Q99519 [cytosol] + 1.5632e-07 prot_P34059 [cytosol] → galactose [lysosome] + keratan sulfate I, degradation product 12 [lysosome] | several | - | CTSA and GALNS and GLB1 and NEU1 | -
HMR_7389No1: (No1) | H2O [lysosome] + keratan sulfate I, degradation product 12 [lysosome] + 1.6534e-05 prot_P15586 [cytosol] → H+ [lysosome] + keratan sulfate I, degradation product 13 [lysosome] + sulfate [lysosome] | several | - | GNS | -
arm_HMR_7390: (arm) | H2O + keratan sulfate I, degradation product 13 → pmet_HMR_7390 | lysosome | - | HEXB or HEXD or HEXA | -
HMR_7390No1: (No1) | 0.00010443 prot_P07686 [cytosol] + pmet_HMR_7390 [lysosome] → keratan sulfate I, degradation product 14 [lysosome] + N-acetylglucosamine [lysosome] | several | - | HEXB | -
HMR_7392No1: (No1) | H2O [lysosome] + keratan sulfate I, degradation product 14 [lysosome] + 1.5632e-07 prot_P16278 [cytosol] + 1.5632e-07 prot_P10619 [cytosol] + 1.5632e-07 prot_Q99519 [cytosol] + 1.5632e-07 prot_P34059 [cytosol] → galactose [lysosome] + keratan sulfate I, degradation product 15 [lysosome] | several | - | CTSA and GALNS and GLB1 and NEU1 | -
HMR_7393No1: (No1) | H2O [lysosome] + keratan sulfate I, degradation product 15 [lysosome] + 1.6534e-05 prot_P15586 [cytosol] → H+ [lysosome] + keratan sulfate I, degradation product 16 [lysosome] + sulfate [lysosome] | several | - | GNS | -
arm_HMR_7394: (arm) | H2O + keratan sulfate I, degradation product 16 → pmet_HMR_7394 | lysosome | - | HEXB or HEXD or HEXA | -
HMR_7394No1: (No1) | 0.00010443 prot_P07686 [cytosol] + pmet_HMR_7394 [lysosome] → keratan sulfate I, degradation product 17 [lysosome] + N-acetylglucosamine [lysosome] | several | - | HEXB | -
HMR_7396No1: (No1) | H2O [lysosome] + keratan sulfate I, degradation product 17 [lysosome] + 1.5632e-07 prot_P16278 [cytosol] + 1.5632e-07 prot_P10619 [cytosol] + 1.5632e-07 prot_Q99519 [cytosol] + 1.5632e-07 prot_P34059 [cytosol] → galactose [lysosome] + keratan sulfate I, degradation product 18 [lysosome] | several | - | CTSA and GALNS and GLB1 and NEU1 | -
HMR_7397No1: (No1) | H2O [lysosome] + keratan sulfate I, degradation product 18 [lysosome] + 1.6534e-05 prot_P15586 [cytosol] → H+ [lysosome] + keratan sulfate I, degradation product 19 [lysosome] + sulfate [lysosome] | several | - | GNS | -
arm_HMR_7399: (arm) | H2O + keratan sulfate I, degradation product 19 → pmet_HMR_7399 | lysosome | - | HEXB or HEXD or HEXA | -
HMR_7399No1: (No1) | 0.00010443 prot_P07686 [cytosol] + pmet_HMR_7399 [lysosome] → keratan sulfate I, degradation product 20 [lysosome] + N-acetylglucosamine [lysosome] | several | - | HEXB | -
HMR_7400No1: (No1) | H2O [lysosome] + keratan sulfate I, degradation product 20 [lysosome] + 1.5632e-07 prot_P16278 [cytosol] + 1.5632e-07 prot_P10619 [cytosol] + 1.5632e-07 prot_Q99519 [cytosol] + 1.5632e-07 prot_P34059 [cytosol] → galactose [lysosome] + keratan sulfate I, degradation product 21 [lysosome] | several | - | CTSA and GALNS and GLB1 and NEU1 | -
HMR_7401No1: (No1) | H2O [lysosome] + keratan sulfate I, degradation product 21 [lysosome] + 1.6534e-05 prot_P15586 [cytosol] → H+ [lysosome] + keratan sulfate I, degradation product 22 [lysosome] + sulfate [lysosome] | several | - | GNS | -
arm_HMR_7402: (arm) | H2O + keratan sulfate I, degradation product 22 → pmet_HMR_7402 | lysosome | - | HEXB or HEXD or HEXA | -
HMR_7402No1: (No1) | 0.00010443 prot_P07686 [cytosol] + pmet_HMR_7402 [lysosome] → keratan sulfate I, degradation product 23 [lysosome] + N-acetylglucosamine [lysosome] | several | - | HEXB | -
HMR_7404No1: (No1) | H2O [lysosome] + keratan sulfate I, degradation product 23 [lysosome] + 1.5632e-07 prot_P16278 [cytosol] + 1.5632e-07 prot_P10619 [cytosol] + 1.5632e-07 prot_Q99519 [cytosol] + 1.5632e-07 prot_P34059 [cytosol] → galactose [lysosome] + keratan sulfate I, degradation product 24 [lysosome] | several | - | CTSA and GALNS and GLB1 and NEU1 | -
HMR_7405No1: (No1) | H2O [lysosome] + keratan sulfate I, degradation product 24 [lysosome] + 1.6534e-05 prot_P15586 [cytosol] → H+ [lysosome] + keratan sulfate I, degradation product 25 [lysosome] + sulfate [lysosome] | several | - | GNS | -
arm_HMR_7406: (arm) | H2O + keratan sulfate I, degradation product 25 → pmet_HMR_7406 | lysosome | - | HEXB or HEXD or HEXA | -
HMR_7406No1: (No1) | 0.00010443 prot_P07686 [cytosol] + pmet_HMR_7406 [lysosome] → keratan sulfate I, degradation product 26 [lysosome] + N-acetylglucosamine [lysosome] | several | - | HEXB | -
HMR_7408No1: (No1) | H2O [lysosome] + keratan sulfate I, degradation product 26 [lysosome] + 1.5632e-07 prot_P16278 [cytosol] + 1.5632e-07 prot_P10619 [cytosol] + 1.5632e-07 prot_Q99519 [cytosol] + 1.5632e-07 prot_P34059 [cytosol] → galactose [lysosome] + keratan sulfate I, degradation product 27 [lysosome] | several | - | CTSA and GALNS and GLB1 and NEU1 | -
HMR_7409No1: (No1) | H2O [lysosome] + keratan sulfate I, degradation product 27 [lysosome] + 1.6534e-05 prot_P15586 [cytosol] → H+ [lysosome] + keratan sulfate I, degradation product 28 [lysosome] + sulfate [lysosome] | several | - | GNS | -
arm_HMR_7410: (arm) | H2O + keratan sulfate I, degradation product 28 → pmet_HMR_7410 | lysosome | - | HEXB or HEXD or HEXA | -
HMR_7410No1: (No1) | 0.00010443 prot_P07686 [cytosol] + pmet_HMR_7410 [lysosome] → keratan sulfate I, degradation product 29 [lysosome] + N-acetylglucosamine [lysosome] | several | - | HEXB | -
HMR_7412No1: (No1) | H2O [lysosome] + keratan sulfate I, degradation product 29 [lysosome] + 1.5632e-07 prot_P16278 [cytosol] + 1.5632e-07 prot_P10619 [cytosol] + 1.5632e-07 prot_Q99519 [cytosol] + 1.5632e-07 prot_P34059 [cytosol] → galactose [lysosome] + keratan sulfate I, degradation product 30 [lysosome] | several | - | CTSA and GALNS and GLB1 and NEU1 | -
HMR_7413No1: (No1) | H2O [lysosome] + keratan sulfate I, degradation product 30 [lysosome] + 1.6534e-05 prot_P15586 [cytosol] → H+ [lysosome] + keratan sulfate I, degradation product 31 [lysosome] + sulfate [lysosome] | several | - | GNS | -
arm_HMR_7414: (arm) | H2O + keratan sulfate I, degradation product 31 → pmet_HMR_7414 | lysosome | - | HEXB or HEXD or HEXA | -
HMR_7414No1: (No1) | 0.00010443 prot_P07686 [cytosol] + pmet_HMR_7414 [lysosome] → keratan sulfate I, degradation product 32 [lysosome] + N-acetylglucosamine [lysosome] | several | - | HEXB | -
HMR_7416No1: (No1) | H2O [lysosome] + keratan sulfate I, degradation product 32 [lysosome] + 1.5632e-07 prot_P16278 [cytosol] + 1.5632e-07 prot_P10619 [cytosol] + 1.5632e-07 prot_Q99519 [cytosol] + 1.5632e-07 prot_P34059 [cytosol] → galactose [lysosome] + keratan sulfate I, degradation product 33 [lysosome] | several | - | CTSA and GALNS and GLB1 and NEU1 | -
HMR_7417No1: (No1) | H2O [lysosome] + keratan sulfate I, degradation product 33 [lysosome] + 1.6534e-05 prot_P15586 [cytosol] → H+ [lysosome] + keratan sulfate I, degradation product 34 [lysosome] + sulfate [lysosome] | several | - | GNS | -
arm_HMR_7419: (arm) | H2O + keratan sulfate I, degradation product 34 → pmet_HMR_7419 | lysosome | - | HEXB or HEXD or HEXA | -
HMR_7419No1: (No1) | 0.00010443 prot_P07686 [cytosol] + pmet_HMR_7419 [lysosome] → keratan sulfate I, degradation product 35 [lysosome] + N-acetylglucosamine [lysosome] | several | - | HEXB | -
HMR_7420No1: (No1) | H2O [lysosome] + keratan sulfate I, degradation product 35 [lysosome] + 1.5632e-07 prot_P16278 [cytosol] + 1.5632e-07 prot_P10619 [cytosol] + 1.5632e-07 prot_Q99519 [cytosol] + 1.5632e-07 prot_P34059 [cytosol] → galactose [lysosome] + keratan sulfate I, degradation product 36 [lysosome] | several | - | CTSA and GALNS and GLB1 and NEU1 | -
HMR_7421No1: (No1) | H2O [lysosome] + keratan sulfate I, degradation product 36 [lysosome] + 1.6534e-05 prot_P15586 [cytosol] → H+ [lysosome] + keratan sulfate I, degradation product 37 [lysosome] + sulfate [lysosome] | several | - | GNS | -
arm_HMR_7422: (arm) | H2O + keratan sulfate I, degradation product 37 → pmet_HMR_7422 | lysosome | - | HEXB or HEXD or HEXA | -
HMR_7422No1: (No1) | 0.00010443 prot_P07686 [cytosol] + pmet_HMR_7422 [lysosome] → keratan sulfate I, degradation product 38 [lysosome] + N-acetylglucosamine [lysosome] | several | - | HEXB | -
HMR_7424No1: (No1) | H2O [lysosome] + keratan sulfate I, degradation product 38 [lysosome] + 1.5632e-07 prot_P16278 [cytosol] + 1.5632e-07 prot_P10619 [cytosol] + 1.5632e-07 prot_Q99519 [cytosol] + 1.5632e-07 prot_P34059 [cytosol] → galactose [lysosome] + keratan sulfate I, degradation product 39 [lysosome] | several | - | CTSA and GALNS and GLB1 and NEU1 | -
arm_HMR_7425: (arm) | H2O + keratan sulfate I, degradation product 39 → pmet_HMR_7425 | lysosome | - | HEXB or HEXD or HEXA | -
HMR_7425No1: (No1) | 0.00010443 prot_P07686 [cytosol] + pmet_HMR_7425 [lysosome] → keratan sulfate I, degradation product 40 [lysosome] + N-acetylglucosamine [lysosome] | several | - | HEXB | -
HMR_7426No1: (No1) | H2O [lysosome] + keratan sulfate I, degradation product 40 [lysosome] + 1.5632e-07 prot_P16278 [cytosol] + 1.5632e-07 prot_P10619 [cytosol] + 1.5632e-07 prot_Q99519 [cytosol] + 1.5632e-07 prot_P34059 [cytosol] → galactose [lysosome] + keratan sulfate I, degradation product 41 [lysosome] | several | - | CTSA and GALNS and GLB1 and NEU1 | -
arm_HMR_7427: (arm) | H2O + keratan sulfate I, degradation product 41 → pmet_HMR_7427 | lysosome | - | HEXB or HEXD or HEXA | -
HMR_7427No1: (No1) | 0.00010443 prot_P07686 [cytosol] + pmet_HMR_7427 [lysosome] → (alpha-D-mannosyl)2-beta-D-mannosyl-N-acetylglucosamine [lysosome] + N-acetylglucosamine [lysosome] | several | - | HEXB | -
HMR_7427No2: (No2) | 0.00010443 prot_Q8WVB3 [cytosol] + pmet_HMR_7427 [lysosome] → (alpha-D-mannosyl)2-beta-D-mannosyl-N-acetylglucosamine [lysosome] + N-acetylglucosamine [lysosome] | several | - | HEXD | -
HMR_7427No3: (No3) | 0.00010443 prot_P06865 [cytosol] + pmet_HMR_7427 [lysosome] → (alpha-D-mannosyl)2-beta-D-mannosyl-N-acetylglucosamine [lysosome] + N-acetylglucosamine [lysosome] | several | - | HEXA | -
HMR_7425No2: (No2) | 0.00010443 prot_Q8WVB3 [cytosol] + pmet_HMR_7425 [lysosome] → keratan sulfate I, degradation product 40 [lysosome] + N-acetylglucosamine [lysosome] | several | - | HEXD | -
HMR_7425No3: (No3) | 0.00010443 prot_P06865 [cytosol] + pmet_HMR_7425 [lysosome] → keratan sulfate I, degradation product 40 [lysosome] + N-acetylglucosamine [lysosome] | several | - | HEXA | -
HMR_7422No2: (No2) | 0.00010443 prot_Q8WVB3 [cytosol] + pmet_HMR_7422 [lysosome] → keratan sulfate I, degradation product 38 [lysosome] + N-acetylglucosamine [lysosome] | several | - | HEXD | -
HMR_7422No3: (No3) | 0.00010443 prot_P06865 [cytosol] + pmet_HMR_7422 [lysosome] → keratan sulfate I, degradation product 38 [lysosome] + N-acetylglucosamine [lysosome] | several | - | HEXA | -
arm_HMR_7423: (arm) | 2 H2O + keratan sulfate I, degradation product 36 → pmet_HMR_7423 | lysosome | - | HEXB or HEXD or HEXA | -
HMR_7423No1: (No1) | 0.00010443 prot_P07686 [cytosol] + pmet_HMR_7423 [lysosome] → H+ [lysosome] + keratan sulfate I, degradation product 38 [lysosome] + N-acetylglucosamine [lysosome] + sulfate [lysosome] | several | - | HEXB | -
HMR_7423No2: (No2) | 0.00010443 prot_Q8WVB3 [cytosol] + pmet_HMR_7423 [lysosome] → H+ [lysosome] + keratan sulfate I, degradation product 38 [lysosome] + N-acetylglucosamine [lysosome] + sulfate [lysosome] | several | - | HEXD | -
HMR_7423No3: (No3) | 0.00010443 prot_P06865 [cytosol] + pmet_HMR_7423 [lysosome] → H+ [lysosome] + keratan sulfate I, degradation product 38 [lysosome] + N-acetylglucosamine [lysosome] + sulfate [lysosome] | several | - | HEXA | -
HMR_7419No2: (No2) | 0.00010443 prot_Q8WVB3 [cytosol] + pmet_HMR_7419 [lysosome] → keratan sulfate I, degradation product 35 [lysosome] + N-acetylglucosamine [lysosome] | several | - | HEXD | -
HMR_7419No3: (No3) | 0.00010443 prot_P06865 [cytosol] + pmet_HMR_7419 [lysosome] → keratan sulfate I, degradation product 35 [lysosome] + N-acetylglucosamine [lysosome] | several | - | HEXA | -
arm_HMR_7418: (arm) | 2 H2O + keratan sulfate I, degradation product 33 → pmet_HMR_7418 | lysosome | - | HEXB or HEXD or HEXA | -
HMR_7418No1: (No1) | 0.00010443 prot_P07686 [cytosol] + pmet_HMR_7418 [lysosome] → H+ [lysosome] + keratan sulfate I, degradation product 35 [lysosome] + N-acetylglucosamine [lysosome] + sulfate [lysosome] | several | - | HEXB | -
HMR_7418No2: (No2) | 0.00010443 prot_Q8WVB3 [cytosol] + pmet_HMR_7418 [lysosome] → H+ [lysosome] + keratan sulfate I, degradation product 35 [lysosome] + N-acetylglucosamine [lysosome] + sulfate [lysosome] | several | - | HEXD | -
HMR_7418No3: (No3) | 0.00010443 prot_P06865 [cytosol] + pmet_HMR_7418 [lysosome] → H+ [lysosome] + keratan sulfate I, degradation product 35 [lysosome] + N-acetylglucosamine [lysosome] + sulfate [lysosome] | several | - | HEXA | -
HMR_7414No2: (No2) | 0.00010443 prot_Q8WVB3 [cytosol] + pmet_HMR_7414 [lysosome] → keratan sulfate I, degradation product 32 [lysosome] + N-acetylglucosamine [lysosome] | several | - | HEXD | -
HMR_7414No3: (No3) | 0.00010443 prot_P06865 [cytosol] + pmet_HMR_7414 [lysosome] → keratan sulfate I, degradation product 32 [lysosome] + N-acetylglucosamine [lysosome] | several | - | HEXA | -
arm_HMR_7415: (arm) | 2 H2O + keratan sulfate I, degradation product 30 → pmet_HMR_7415 | lysosome | - | HEXB or HEXD or HEXA | -
HMR_7415No1: (No1) | 0.00010443 prot_P07686 [cytosol] + pmet_HMR_7415 [lysosome] → H+ [lysosome] + keratan sulfate I, degradation product 32 [lysosome] + N-acetylglucosamine [lysosome] + sulfate [lysosome] | several | - | HEXB | -
HMR_7415No2: (No2) | 0.00010443 prot_Q8WVB3 [cytosol] + pmet_HMR_7415 [lysosome] → H+ [lysosome] + keratan sulfate I, degradation product 32 [lysosome] + N-acetylglucosamine [lysosome] + sulfate [lysosome] | several | - | HEXD | -
HMR_7415No3: (No3) | 0.00010443 prot_P06865 [cytosol] + pmet_HMR_7415 [lysosome] → H+ [lysosome] + keratan sulfate I, degradation product 32 [lysosome] + N-acetylglucosamine [lysosome] + sulfate [lysosome] | several | - | HEXA | -
HMR_7410No2: (No2) | 0.00010443 prot_Q8WVB3 [cytosol] + pmet_HMR_7410 [lysosome] → keratan sulfate I, degradation product 29 [lysosome] + N-acetylglucosamine [lysosome] | several | - | HEXD | -
HMR_7410No3: (No3) | 0.00010443 prot_P06865 [cytosol] + pmet_HMR_7410 [lysosome] → keratan sulfate I, degradation product 29 [lysosome] + N-acetylglucosamine [lysosome] | several | - | HEXA | -
arm_HMR_7411: (arm) | 2 H2O + keratan sulfate I, degradation product 27 → pmet_HMR_7411 | lysosome | - | HEXB or HEXD or HEXA | -
HMR_7411No1: (No1) | 0.00010443 prot_P07686 [cytosol] + pmet_HMR_7411 [lysosome] → H+ [lysosome] + keratan sulfate I, degradation product 29 [lysosome] + N-acetylglucosamine [lysosome] + sulfate [lysosome] | several | - | HEXB | -
HMR_7411No2: (No2) | 0.00010443 prot_Q8WVB3 [cytosol] + pmet_HMR_7411 [lysosome] → H+ [lysosome] + keratan sulfate I, degradation product 29 [lysosome] + N-acetylglucosamine [lysosome] + sulfate [lysosome] | several | - | HEXD | -
HMR_7411No3: (No3) | 0.00010443 prot_P06865 [cytosol] + pmet_HMR_7411 [lysosome] → H+ [lysosome] + keratan sulfate I, degradation product 29 [lysosome] + N-acetylglucosamine [lysosome] + sulfate [lysosome] | several | - | HEXA | -